A KEGG organism pathway
Organism: Daphnia pulex (common water flea) (Eukaryotes > Animals > other Arthropods > Crustaceans)
Genes are placed on KEGG's reference pathway by orthology. The organism may not use every step.

Genes
DAPPUDRAFT_62500: hypothetical protein [K03111]
DAPPUDRAFT_223388: hypothetical protein [K03469; EC 3.1.26.4]
DAPPUDRAFT_301828: hypothetical protein [K03469; EC 3.1.26.4]
DAPPUDRAFT_340962: hypothetical protein [K03469; EC 3.1.26.4]
DAPPUDRAFT_35962: hypothetical protein [K03469; EC 3.1.26.4]
DAPPUDRAFT_47334: hypothetical protein [K03469; EC 3.1.26.4]
DAPPUDRAFT_96634: hypothetical protein [K03469; EC 3.1.26.4]
DAPPUDRAFT_309373: hypothetical protein [K04802]
DAPPUDRAFT_116978: hypothetical protein [K10742; EC 5.6.2.3, 3.1.-.-]
DAPPUDRAFT_33887: hypothetical protein [K04799; EC 3.1.-.-]
DAPPUDRAFT_47502: hypothetical protein [K04799; EC 3.1.-.-]
DAPPUDRAFT_304798: hypothetical protein [K10747; EC 6.5.1.1, 6.5.1.6, 6.5.1.7]
DAPPUDRAFT_304346: hypothetical protein [K02320; EC 2.7.7.7]
DAPPUDRAFT_321802: hypothetical protein [K02321]
DAPPUDRAFT_206450: hypothetical protein [K02684; EC 2.7.7.102]
DAPPUDRAFT_299637: DNA primase-like protein [K02685]
DAPPUDRAFT_317527: hypothetical protein [K02327; EC 2.7.7.7]
DAPPUDRAFT_299981: hypothetical protein [K02328]
DAPPUDRAFT_301562: hypothetical protein [K03504]
DAPPUDRAFT_227571: hypothetical protein [K02324; EC 2.7.7.7]
DAPPUDRAFT_308600: hypothetical protein [K02325; EC 2.7.7.7]
DAPPUDRAFT_7359: hypothetical protein [K03506; EC 2.7.7.7]
DAPPUDRAFT_306072: putative MCM2, Minichromosome maintenance complex component 2 [K02540; EC 5.6.2.3]
DAPPUDRAFT_305021: putative MCM3, Minichromosome maintenance complex component 3 [K02541; EC 5.6.2.3]
DAPPUDRAFT_329431: putative MCM4, Minichromosome maintenance complex component 4 [K02212; EC 5.6.2.3]
DAPPUDRAFT_227386: putative MCM5, Minichromosome maintenance complex component 5 [K02209; EC 5.6.2.3]
DAPPUDRAFT_307300: hypothetical protein [K02542; EC 5.6.2.3]
DAPPUDRAFT_301022: putative MCM7, Minichromosome maintenance complex component 7 [K02210; EC 5.6.2.3]
DAPPUDRAFT_226387: hypothetical protein [K10739]
DAPPUDRAFT_239719: hypothetical protein [K10739]
DAPPUDRAFT_220332: hypothetical protein [K10740]
DAPPUDRAFT_318220: hypothetical protein [K10754]

The pathway described above: DNA replication - Daphnia pulex (common water flea)
KEGG pathway dpx03030
Class: Genetic Information Processing > Replication and repair
